EMBL GEMs Arenimonas oryziterrae DSM 21050 YC6267, a genome-scale metabolic model of Arenimonas oryziterrae DSM 21050 YC6267: subsystems with one or two reactions
The model file names no subsystems; reactions are grouped by the subsystem or pathway that their identifiers have in BiGG, VMH, KEGG or MetaCyc, so a group may be only a fragment of its pathway.

Aminosugars metabolism
- N-Acetyl-D-glucosamine 6-phosphate ⇌ N-Acetyl-D-glucosamine 1-phosphate in the cytosol. Phosphoacetylglucosamine mutase (EC 5.4.2.3), no gene assigned.

Propanoate metabolism
- ATP + CoA + Propionate (n-C3:0) → AMP + Propanoyl-CoA + Diphosphate in the cytosol. Acetyl-CoA synthase (propionate) (EC 6.2.1.17), encoded by WP_051130489.1.
- CoA + NAD+ + (S)-Methylmalonate semialdehyde → CO2 + NADH + Propanoyl-CoA in the cytosol. (S)-Methylmalonate semialdehyde:NAD+ oxidoreductase (CoA-propanoylating) (EC 1.2.1.27), encoded by WP_022967809.1.

Nucleotides and nucleic acids
- ATP + Deoxycytidine → ADP + DCMP + H+ in the cytosol. Deoxycytidine kinase (EC 2.7.1.145, 2.7.1.213, 2.7.1.74), no gene assigned.

Nucleotide Metabolism
- AMP + Inorganic triphosphate ⇌ ADP + Diphosphate in the cytosol. Adenylate kinase (Inorganic triphosphate) (EC 2.7.4.3), encoded by WP_022970437.1.
- CMP + H+ + H2O → Ammonium + UMP in the cytosol. CMP deaminase (EC 3.5.4.12), encoded by WP_022968239.1.

Nucleotides
- DAMP + DATP ⇌ 2 DADP in the cytosol. Adenylate kinase (d form), encoded by WP_022970437.1.
- ATP + H+ + Sulfate → Adenosine 5'-phosphosulfate + Diphosphate in the cytosol. Sulfate adenylyltransferase (EC 2.7.7.4), encoded by WP_022969409.1 and WP_026802522.1.

Purine synthesis
- Adenosine + GTP → AMP + GDP + H+ in the cytosol. Adenosine kinase, encoded by WP_022968593.1.
- Adenosine + DGTP → AMP + DGDP + H+ in the cytosol. Adenosine kinase, encoded by WP_022968593.1.

Coenzymes and prosthetic groups
- 5-amino-1-(5-phospho-D-ribosyl)imidazole + H2O → 4-Amino-5-hydroxymethyl-2-methylpyrimidine + Glycolaldehyde + 0.5 O2 + Phosphate in the cytosol. 4 amino 5 hydroxymethyl 2 methylpyrimidine synthetase, encoded by WP_022970429.1.

IMP Biosynthesis
- 5-amino-1-(5-phospho-D-ribosyl)imidazole + CO2 ⇌ 5-amino-1-(5-phospho-D-ribosyl)imidazole-4-carboxylate + H+ in the cytosol. Phosphoribosylaminoimidazole carboxylase (EC 4.1.1.21), encoded by WP_022969142.1 and WP_022969143.1.

TCA cycle
- NAD+ + Dihydrolipoamide → H+ + NADH + Lipoamide in the cytosol. Pyruvate dehydrogenase (dihydrolipoamide dehydrogenase) reversible (EC 1.8.1.4), encoded by WP_022968835.1.
- 2-Oxoglutarate + H+ + Lipoamide ⇌ CO2 + S Succinyldihydrolipoamide in the cytosol. Oxoglutarate dehydrogenase (lipoamide) (EC 1.2.4.2), encoded by WP_022968833.1.

Redox Metabolism
- Hydrogen peroxide + Methanol → Formaldehyde + 2 H2O in the cytosol. Peroxidase (multiple substrates) (EC 1.11.1.7), encoded by WP_022969724.1.
- Formaldehyde + H2O + NAD+ → Formate + 2 H+ + NADH in the cytosol. Aldehyde dehydrogenase  formaldehyde  NAD (EC 1.2.1.46), encoded by WP_022968789.1 or WP_022969470.1.

Urea cycle/amino group metabolism
- L-Arginine + H2O → Ornithine + Urea in the cytosol. Arginase (EC 3.5.3.1), encoded by WP_022970336.1.

Alternate Carbon and Nitrogen source, Amines and Polyamines Metabolism
- Betaine aldehyde + H2O + NADP+ → Glycine betaine + 2 H+ + NADPH in the cytosol. Betaine-aldehyde dehydrogenase (EC 1.2.1.8), encoded by WP_022968789.1.
- H2O + Choline sulfate → Choline + H+ + Sulfate in the cytosol. CHOLINE-SULFATASE-RXN (EC 3.1.6.6), encoded by WP_051130448.1.

Other Amino Acid Metabolism
- Choline + NAD+ → Betaine aldehyde + H+ + NADH in the cytosol. Choline dehydrogenase (EC 1.1.1.1), encoded by WP_022968381.1.

Secondary transporters
- H+ [extracellular space] + Chorismate [extracellular space] ⇌ Chorismate [cytosol] + H+ [cytosol]. Chorismate transport inout via proton symport, no gene assigned.

cyanophycin metabolism
- 2 H2O + Cyanophycin (multi-Larginyl-poli [L--aspartic acid]) polimer (n+2) → L-Arginine + L-Aspartate + Cyanophycin (multi-Larginyl-poli [L--aspartic acid]) polimer (n) in the cytosol. Cyanophycinase, encoded by WP_022968761.1.
- L-Arginine + L-Aspartate + 2 ATP + Cyanophycin (multi-Larginyl-poli [L--aspartic acid]) polimer (n) → 2 ADP + 2 H+ + 2 Phosphate + Cyanophycin (multi-Larginyl-poli [L--aspartic acid]) polimer (n+2) in the cytosol. Cyanophycin sinthetase, encoded by WP_022968760.1.

Purine metabolism
- ATP + Deoxyadenosine → ADP + DAMP + H+ in the cytosol. Deoxyadenosine kinase (EC 2.7.1.76), no gene assigned.
- ATP + Deoxyguanosine → ADP + DGMP + H+ in the cytosol. Deoxyguanosine kinase (EC 2.7.1.113, 2.7.1.145, 2.7.1.74), no gene assigned.

Pyrimidine metabolism
- DCMP + H+ + H2O ⇌ DUMP + Ammonium in the cytosol. DCMP deaminase (EC 3.5.4.12), encoded by WP_022968239.1.
- CTP + H+ + H2O → Ammonium + UTP in the cytosol. DCTP deaminase (EC 3.5.4.13), encoded by WP_022967849.1.

Riboflavin metabolism
- GTP + 3 H2O → Formate + 2 H+ + Diphosphate + 2 5 Diamino 6 hydroxy 4 5 phosphoribosylamino pyrimidine in the cytosol. GTP cyclohydrolase II, encoded by WP_022970126.1.
- H+ + H2O + 2 5 Diamino 6 hydroxy 4 5 phosphoribosylamino pyrimidine → 5-Amino-6-(5'-phosphoribosylamino)uracil + Ammonium in the cytosol. Diaminohydroxyphosphoribosylaminopyrimidine deaminase, encoded by WP_022970128.1.

Methane metabolism
- Formate + NAD+ → CO2 + NADH in the cytosol. Formate dehydrogenase (EC 1.2.1.2), encoded by (WP_022967901.1 and WP_022967903.1) or (WP_022967901.1 and WP_022969359.1).

Energy Metabolism
- 2 Fe3+ [extracellular space] + Ubiquinol [cytosol] → 2 Fe2+ [extracellular space] + 2 H+ [extracellular space] + Ubiquinone [cytosol]. Quinon:iron(III) oxidoreductase, no gene assigned.

Glycolysis
- FAD [cytosol] + D-Gluconate [periplasm] ⇌ FADH2 [cytosol] + 2-Dehydro-D-gluconate [periplasm]. GADktpp (EC 1.1.99.3), encoded by WP_022969436.1 and WP_022969541.1.

Galactose metabolism
- H2O + Tryptophanyl-beta-D-glucuronide → D-Glucuronate + H+ + L-Tryptophan in the cytosol. Beta-glucuronidase (tryptophanyl), no gene assigned.
- L-Tryptophan + UDP-D-glucuronate ⇌ UDP + Tryptophanyl-beta-D-glucuronide in the cytosol. Glucuronosyltransferase (tryptophanyl), no gene assigned.

Glyoxylate Metabolism
- 2 Glyoxylate + H+ → 2-Hydroxy-3-oxopropanoate + CO2 in the cytosol. Glyoxalate carboligase (EC 4.1.1.47), no gene assigned.
- ATP + (R)-Glycerate → 3-Phospho-D-glycerate + ADP + H+ in the cytosol. Glycerate kinase (EC 2.7.1.31), encoded by WP_022968304.1.

Glyoxylate and dicarboxylate metabolism
- Glyoxylate + H2O + NAD+ → 2 H+ + NADH + Oxalate in the cytosol. Glyoxylate oxidase, encoded by WP_022968789.1.
- Glyoxylate + L-Serine ⇌ Glycine + Hydroxypyruvate in the cytosol. Serine-glyoxilate aminotransferase (EC 2.6.1.45), no gene assigned.

Glycerolipid metabolism
- D-Glyceraldehyde + H2O + NAD+ → (R)-Glycerate + 2 H+ + NADH in the cytosol. D-Glyceraldehyde dehydrogenase (EC 1.2.1.3), encoded by WP_022968789.1.

Glutathione metabolism
- 2 Reduced glutathione + Hydrogen peroxide → Oxidized glutathione + 2 H2O in the cytosol. Glutathione peridoxase (EC 1.11.1.9), encoded by WP_022968824.1 or WP_022969913.1.

Butanoate metabolism
- CO2 + H2O ⇌ H+ + Bicarbonate in the cytosol. HCO3 equilibration reaction (EC 4.2.1.1), encoded by WP_022968790.1 (can also be spontaneous).

Terpenoid backbone biosynthesis
- Hydroxymethylglutaryl CoA → Acetoacetate + Acetyl-CoA in the cytosol. Hydroxymethylglutaryl-CoA lyase (EC 4.1.3.4), encoded by WP_022967768.1.

Citrate cycle (TCA cycle)
- Isocitrate + NAD+ ⇌ 2-Oxoglutarate + CO2 + NADH in the cytosol. Isocitrate dehydrogenase (NAD) (EC 1.1.1.41), encoded by WP_022967876.1.

Anaplerotic Pathway
- Menaquinol 8 + 2 Pyruvate + Dihydrolipoyl carrier protein LarG ⇌ 2 D-Lactate + Menaquinone 8 + Lipoyl carrier protein LarG in the cytosol. Lactate dehydrogenase, no gene assigned.

Fructose and mannose metabolism
- GTP + H+ + D-Mannose 1-phosphate → GDP-D-mannose + Diphosphate in the cytosol. Mannose 1 phosphate guanylyltransferase (EC 2.7.7.13), encoded by WP_022969263.1.

Polyprenyl Metabolism
- 2-C-methyl-D-erythritol 2,4-cyclodiphosphate + H+ → 1-hydroxy-2-methyl-2-(E)-butenyl 4-diphosphate + H2O in the cytosol. 2C-methyl-D-erythritol 2,4 cyclodiphosphate dehydratase, encoded by WP_022967677.1.

Inositol phosphate metabolism
- D-Glucose 6-phosphate → 1D-myo-Inositol 1-phosphate in the cytosol. Myo Inositol 1 phosphate synthase (EC 5.5.1.4), no gene assigned.

1 2 Propanediol Catabolism
- CoA + NAD+ + Propanal ⇌ H+ + NADH + Propanoyl-CoA in the cytosol. Methylmalonate-semialdehyde dehydrogenase (propanol) (EC 1.2.1.87), no gene assigned.

Inositol Metabolism
- CoA + Malonate semialdehyde + NAD+ → Acetyl-CoA + CO2 + NADH in the cytosol. Methylmalonate-semialdehyde dehydrogenase (malonic semialdehyde) (EC 1.2.1.27), encoded by WP_022967809.1.

Membrane bioenergetics
- H+ + NADH + Menaquinone 7 → NAD+ + Menaquinol 7 in the cytosol. NADH dehydrogenase  Menaquinone 7  no proton, encoded by WP_022969395.1.
- 2 H+ [cytosol] + Nitrate [cytosol] + Menaquinol 7 [cytosol] → H2O [cytosol] + Nitrite [cytosol] + 2 H+ [extracellular space] + Menaquinone 7 [cytosol]. Nitrate reductase, no gene assigned.

Other
- H+ + Ammonia ⇌ Ammonium in the cytosol. Ammomnium proton dissociation, spontaneous (no gene).

Biomass and maintenance functions
- ATP + H2O → ADP + H+ + Phosphate in the cytosol. Nucleoside-triphosphatase (ATP) (EC 3.6.4.9), encoded by WP_022967758.1 or WP_022968063.1 or WP_022968688.1 or WP_022970304.1.
- ATP + H2O → ADP + H+ + Phosphate in the cytosol. ATP maintenance requirement (EC 3.6.1.15, 3.6.1.3, 3.6.1.5), spontaneous (no gene).

Central Metabolism
- Acetoacetate + Succinyl-CoA → Acetoacetyl-CoA + Succinate in the cytosol. 3-oxoacid CoA-transferase (Succinyl-CoA: acetoacetate) (EC 2.8.3.5), encoded by WP_022970312.1 or WP_026802707.1 or WP_081644554.1 or (WP_022970312.1 and WP_026802707.1).

Gluconeogenesis
- H+ + Pyruvate + Lipoamide → CO2 + S-Acetyldihydrolipoamide in the cytosol. Pyruvate dehydrogenase (lipoamide) (EC 1.2.4.1), encoded by WP_022970301.1.
- CoA + S-Acetyldihydrolipoamide ⇌ Acetyl-CoA + Dihydrolipoamide in the cytosol. Pyruvate dehydrogenase (dihydrolipoamide) reversible (EC 2.3.1.12), encoded by WP_081644698.1.

Respiration
- ATP + Diphosphate → ADP + Inorganic triphosphate in the cytosol. Polyphosphate kinase, encoded by WP_022968197.1 or WP_081644527.1.
- ATP + Phosphate → ADP + Diphosphate in the cytosol. Polyphosphate kinase, encoded by WP_022968197.1.

Vitamin B6 metabolism
- O2 + Pyridoxine → Hydrogen peroxide + Pyridoxal in the cytosol. Pyridoxine oxidase (EC 1.4.3.5), encoded by WP_022967861.1 or WP_081644544.1.

Pyridoxine Metabolism
- 2 Hydrogen peroxide + Pyridoxamine → 2 H2O + Ammonium + 0.5 O2 + Pyridoxal in the cytosol. Pyridoxal oxidase (EC 1.4.3.5), encoded by WP_081644544.1.

Cofactor Metabolism
- Fe2+ + Sirohydrochlorin 2 → 2 H+ + Siroheme in the cytosol. SHCHF2, encoded by WP_022970117.1.

Phosphate and sulfur
- 4 H+ + 3 NADPH + Sulfite → 3 H2O + Hydrogen sulfide + 3 NADP+ in the cytosol. Sulfite reductase  NADPH2 (EC 1.8.1.2), encoded by WP_022969400.1 or WP_022969401.1.

Lipopolysaccharide biosynthesis
- DTDP-L-rhamnose + NADP+ ⇌ DTDP-4-dehydro-6-deoxy-L-mannose + H+ + NADPH in the cytosol. DTDP-4-dehydrorhamnose reductase (EC 1.1.1.133), no gene assigned.

Cofactor and Prosthetic Group Metabolism
- Hydrogen peroxide + Reduced thioredoxin → 2 H2O + Oxidized thioredoxin in the cytosol. Hydrogen peroxide reductase (thioredoxin) (EC 1.11.1.16), encoded by WP_022968824.1 or (WP_022968117.1 and WP_022969032.1) or (WP_022969032.1 and WP_022969416.1).

Thiamine metabolism
- H2O + Thiamin → 4-Amino-5-hydroxymethyl-2-methylpyrimidine + 4-Methyl-5-(2-hydroxyethyl)-thiazole + H+ in the cytosol. Thiaminase (EC 3.5.99.2), no gene assigned.

Aminosugar metabolism
- H2O + UDP-N-acetyl-D-glucosamine → N-Acetyl-D-mannosamine + H+ + UDP in the cytosol. UDP-N-acetyl-D-glucosamine 2-epimerase (Hydrolysis) (EC 5.1.3.7), encoded by WP_022970090.1.